# Amino sugar and nucleotide sugar metabolism - Kangiella aquimarina
KEGG pathway kam00520
Organism: Kangiella aquimarina (Prokaryotes > Bacteria > other Gammaproteobacteria > Kangiella)
The steps and any description are KEGG's general ones. This genome's genes are matched to them by orthology.
Only part of this genome's gene assignments is listed here.
Class: Metabolism > Glycan biosynthesis and metabolism

UDP-MurNAc biosynthesis, Fru-6P => UDP-MurNAc (module M00995, complete in this genome)
(1) D-Fructose 6-phosphate => D-Glucosamine 6-phosphate. L-Glutamine + D-Fructose 6-phosphate <=> L-Glutamate + D-Glucosamine 6-phosphate (R00768, EC 2.6.1.16). Catalysed by glutamine---fructose-6-phosphate transaminase (isomerizing): glmS (SR900_01925).
(2) D-Glucosamine 6-phosphate <=> alpha-D-Glucosamine 1-phosphate. alpha-D-Glucosamine 1-phosphate <=> D-Glucosamine 6-phosphate (R02060, EC 5.4.2.10). Catalysed by phosphoglucosamine mutase: glmM (SR900_03125).
(3) alpha-D-Glucosamine 1-phosphate => N-Acetyl-alpha-D-glucosamine 1-phosphate. Acetyl-CoA + alpha-D-Glucosamine 1-phosphate <=> CoA + N-Acetyl-alpha-D-glucosamine 1-phosphate (R05332, EC 2.3.1.157). Catalysed by bifunctional UDP-N-acetylglucosamine pyrophosphorylase / glucosamine-1-phosphate N-acetyltransferase: glmU (SR900_01920).
(4) N-Acetyl-alpha-D-glucosamine 1-phosphate => UDP-N-acetyl-alpha-D-glucosamine. UTP + N-Acetyl-alpha-D-glucosamine 1-phosphate <=> Diphosphate + UDP-N-acetyl-alpha-D-glucosamine (R00416, EC 2.7.7.23). Catalysed by bifunctional UDP-N-acetylglucosamine pyrophosphorylase / glucosamine-1-phosphate N-acetyltransferase: glmU.
(5) UDP-N-acetyl-alpha-D-glucosamine => UDP-N-acetyl-3-(1-carboxyvinyl)-D-glucosamine. Phosphoenolpyruvate + UDP-N-acetyl-alpha-D-glucosamine <=> UDP-N-acetyl-3-(1-carboxyvinyl)-D-glucosamine + Orthophosphate (R00660, EC 2.5.1.7). Catalysed by UDP-N-acetylglucosamine 1-carboxyvinyltransferase: murA (SR900_11345).
(6) UDP-N-acetyl-3-(1-carboxyvinyl)-D-glucosamine => UDP-N-acetylmuramate. UDP-N-acetylmuramate + NAD+ <=> UDP-N-acetyl-3-(1-carboxyvinyl)-D-glucosamine + NADH + H+ (R03191, EC 1.3.1.98). Catalysed by UDP-N-acetylmuramate dehydrogenase: murB (SR900_12515). Alternatively: UDP-N-acetylmuramate + NADP+ <=> UDP-N-acetyl-3-(1-carboxyvinyl)-D-glucosamine + NADPH + H+ (R03192, EC 1.3.1.98). Catalysed by UDP-N-acetylmuramate dehydrogenase: murB.

UDP-MurNAc biosynthesis, anhMurNAc => UDP-MurNAc (module M00996, complete in this genome)
(1) 1,6-Anhydro-N-acetyl-beta-muramate => N-Acetylmuramic acid 6-phosphate. ATP + 1,6-Anhydro-N-acetyl-beta-muramate + H2O <=> ADP + N-Acetylmuramic acid 6-phosphate (R12755, EC 2.7.1.170). Catalysed by anhydro-N-acetylmuramic acid kinase: SR900_00045.
(2) N-Acetylmuramic acid 6-phosphate => N-Acetylmuramate. N-Acetylmuramic acid 6-phosphate + H2O <=> N-Acetylmuramate + Orthophosphate (R11785, EC 3.1.3.105). Catalysed by N-acetyl-D-muramate 6-phosphate phosphatase: SR900_10225.
(3) N-Acetylmuramate => N-Acetylmuramic acid alpha-1-phosphate. N-Acetylmuramate + ATP <=> N-Acetylmuramic acid alpha-1-phosphate + ADP (R11024, EC 2.7.1.221). Catalysed by N-acetylmuramate 1-kinase: SR900_03895.
(4) N-Acetylmuramic acid alpha-1-phosphate => UDP-N-acetylmuramate. N-Acetylmuramic acid alpha-1-phosphate + UTP <=> UDP-N-acetylmuramate + Diphosphate (R11025, EC 2.7.7.99). Catalysed by N-acetyl-alpha-D-muramate 1-phosphate uridylyltransferase: SR900_03900.

Further reactions
alpha-D-Glucose 6-phosphate <=> D-Glucose 1-phosphate. D-Glucose 1-phosphate <=> alpha-D-Glucose 6-phosphate (R00959, EC 5.4.2.2). Catalysed by phosphomannomutase / phosphoglucomutase: SR900_03850.
D-Mannose 6-phosphate <=> D-Mannose 1-phosphate (R01818, EC 5.4.2.8). Catalysed by phosphomannomutase / phosphoglucomutase: SR900_03850.
UDP-N-acetyl-alpha-D-glucosamine <=> UDP-N-acetyl-D-mannosamine (R00420, EC 5.1.3.14). Catalysed by UDP-N-acetylglucosamine 2-epimerase (non-hydrolysing): wecB (SR900_10060).
N-Acetyl-D-glucosamine => N-Acetyl-alpha-D-glucosamine 1-phosphate. N-Acetyl-D-glucosamine + ATP <=> N-Acetyl-alpha-D-glucosamine 1-phosphate + ADP (R08968, EC 2.7.1.162, 2.7.1.-). Catalysed by N-acetylmuramate 1-kinase: SR900_03895.
Chitobiose => N-Acetyl-D-glucosamine. Chitobiose + H2O <=> 2 N-Acetyl-D-glucosamine (R00022, EC 3.2.1.52). Catalysed by beta-N-acetylhexosaminidase: nagZ (SR900_07795).

Modules complete in this genome
UDP-GlcNAc biosynthesis, prokaryotes, Fru-6P => UDP-GlcNAc (M00909)
UDP-MurNAc biosynthesis, Fru-6P => UDP-MurNAc (M00995)
UDP-MurNAc biosynthesis, anhMurNAc => UDP-MurNAc (M00996)
